Organism: Zea mays
Source: MapMan bin assignment (PLAZA 5.0)

Genes assigned to this bin (1):
- LOC100274067 (uncharacterized LOC100274067)

MapMan bin: Carbohydrate metabolism > starch metabolism > degradation > phosphorylation > phosphoglucan, water dikinase (PWD)
Identifier: 3.2.3.1.2
Parent bin: Carbohydrate metabolism > starch metabolism > degradation > phosphorylation
